Chromatin organisation > post-translational histone modification > histone lysine methylation > JmjC group histone demethylase activities > histone demethylase (PKDM8)
Durio zibethinus, MapMan bin assignment (PLAZA 5.0)

Identifier: 12.3.3.8.5
Parent bin: Chromatin organisation > post-translational histone modification > histone lysine methylation > JmjC group histone demethylase activities

Genes assigned to this bin (3):
- Duzib068G0601
- Duzib084G1263
- Duzib205G0915
